Biotin biosynthesis in Sandaracinus amylolyticus

Class: Cofactor biosynthesis. Proteins placed by automatic annotation (unreviewed entries).

Sub-pathway: 7,8-diaminononanoate from 8-amino-7-oxononanoate (SAM route)
Step 1 of 1: adenosylmethionine--8-amino-7-oxononanoate transaminase (EC 2.6.1.62). Genes: bioA (DB32_007542, A0A0F6W8T3)
  (8S)-8-amino-7-oxononanoate + S-adenosyl-L-methionine = S-adenosyl-4-methylsulfanyl-2-oxobutanoate + (7R,8S)-7,8-diammoniononanoate [RHEA:16861]

Sub-pathway: biotin from 7,8-diaminononanoate
Step 1 of 2: dethiobiotin synthase (EC 6.3.3.3). Genes: bioD (DB32_008597, A0A0F6WAB8)
  (7R,8S)-7,8-diammoniononanoate + CO2 + ATP = (4R,5S)-dethiobiotin + ADP + phosphate + 3 H(+) [RHEA:15805]
Step 2 of 2: biotin synthase (EC 2.8.1.6). Genes: bioB (DB32_007855, A0A0F6W986)
  (4R,5S)-dethiobiotin + (sulfur carrier)-SH + 2 reduced [2Fe-2S]-[ferredoxin] + 2 S-adenosyl-L-methionine = (sulfur carrier)-H + biotin + 2 5'-deoxyadenosine + 2 L-methionine + 2 oxidized [2Fe-2S]-[ferredoxin] [RHEA:22060]
